Menaquinone biosynthesis in Salinimonas iocasae

Class: Quinol/quinone metabolism. Proteins placed by automatic annotation (unreviewed entries).

Sub-pathway: menaquinol from 1,4-dihydroxy-2-naphthoate
Step 2 of 2: demethylmenaquinone methyltransferase (EC 2.1.1.163); 2-methoxy-6-polyprenyl-1,4-benzoquinol methylase (EC 2.1.1.201). Genes: ubiE (FBQ74_02210, A0A5B7YHZ0)
  a 2-demethylmenaquinol + S-adenosyl-L-methionine = a menaquinol + S-adenosyl-L-homocysteine + H(+) [RHEA:42640]
  a 2-methoxy-6-(all-trans-polyprenyl)benzene-1,4-diol + S-adenosyl-L-methionine = a 5-methoxy-2-methyl-3-(all-trans-polyprenyl)benzene-1,4-diol + S-adenosyl-L-homocysteine + H(+) [RHEA:28286]
